# Glycerolipid metabolism - Endosymbiont 'TC1' of Trimyema compressum
KEGG pathway ett00561
Organism: Endosymbiont 'TC1' of Trimyema compressum (Prokaryotes > Bacteria > other Bacillota > unclassified Bacillota)
Genes are placed on KEGG's reference pathway by orthology. The organism may not use every step.
Only part of this genome's gene assignments is listed here.
Class: Metabolism > Lipid metabolism

Reactions:
  1-Acyl-sn-glycerol 3-phosphate => Phosphatidate. Phosphatidate + CoA <=> 1-Acyl-sn-glycerol 3-phosphate + Acyl-CoA (R02241, EC 2.3.1.51). Catalysed by 1-acyl-sn-glycerol-3-phosphate acyltransferase: AZF37_00370, AZF37_00375.
  Acyl phosphate + sn-Glycerol 3-phosphate => 1-Acyl-sn-glycerol 3-phosphate. Acyl phosphate + sn-Glycerol 3-phosphate <=> 1-Acyl-sn-glycerol 3-phosphate + Orthophosphate (R12241, EC 2.3.1.275). Catalysed by acyl phosphate:glycerol-3-phosphate acyltransferase: AZF37_06590.
  1,2-Diacyl-sn-glycerol => 3-D-Glucosyl-1,2-diacylglycerol. UDP-glucose + 1,2-Diacyl-sn-glycerol <=> UDP + 3-D-Glucosyl-1,2-diacylglycerol (R02689, EC 2.4.1.315). Catalysed by processive 1,2-diacylglycerol beta-glucosyltransferase: AZF37_06775.
  3-D-Glucosyl-1,2-diacylglycerol => Diglucosyldiacylglycerol. 3-D-Glucosyl-1,2-diacylglycerol + UDP-glucose <=> Diglucosyldiacylglycerol + UDP (R04377, EC 2.4.1.315). Catalysed by processive 1,2-diacylglycerol beta-glucosyltransferase: AZF37_06775.
  Acyl-[acyl-carrier protein] => Acyl phosphate. Acyl-[acyl-carrier protein] + Orthophosphate <=> Acyl phosphate + Acyl-carrier protein (R12240, EC 2.3.1.274). Catalysed by phosphate acyltransferase: AZF37_05540.
